One subsystem of 1816693.3 (emmamglass/ProbioticsAndWomensHealth), a genome-scale metabolic model of Bacillus massiliglaciei: 6 reactions and 17 genes.
The model file names no subsystems; reactions are grouped by the subsystem or pathway that their identifiers have in BiGG, VMH, KEGG or MetaCyc, so a group may be only a fragment of its pathway.
Identifiers like slac:SKTS_14590 are KEGG genes, often of other species, which seem to stand in for this genome's matching genes.

1. Udp-N-Acetylmuramoyl-L-Alanyl-D-Glutamyl-L-Lysine:Alanyl-D-Alanine Ligase (Adp-Forming), EC 6.3.2.10
   UDP-N-acetylmuramoyl-L-alanyl-D-glutamyl-L-lysine + ATP + Ala-Ala <=> UDP-N-acetylmuramoyl-L-alanyl-D-glutamyl-L-lysyl-D-alanyl-D-alanine + ADP + Phosphate + H+  (cytosol)
   Genes: slac:SKTS_14590 or lgy:T479_09385 or lys:LBYS11_08350 or halk:CUU95_12670 or lyz:DCE79_09165 or hmo:HM1_1592 or dsf:UWK_01734 or bsj:UP17_01335

2. Undecaprenyl-diphosphate phosphohydrolase, EC 3.6.1.27
   Bactoprenyl diphosphate + H2O => Undecaprenylphosphate + Phosphate + 2 H+  (cytosol)
   Genes: pasa:BAOM_1997 or pbut:DTO10_18315 or pbut:DTO10_01245 or cari:FNU76_10650 or bson:S101395_02064 or pbut:DTO10_09160

3. Udpmurac(Oyl-L-Ala-D-Gamma-Glu-L-Lys-D-Ala-D-Ala):Undecaprenyl-Phosphate Phospho-N-Acetylmuramoyl-Pentapeptide-Transferase, EC 2.7.8.13
   UDPMurAc(oyl-L-Ala-D-gamma-Glu-L-Lys-D-Ala-D-Ala) + Undecaprenylphosphate <=> MurAc(oyl-L-Ala-D-gamma-Glu-L-Lys-D-Ala-D-Ala)-diphospho- undecaprenol + UMP  (cytosol)
   Genes: pbut:DTO10_20070

4. Udp-N-Acetylmuramoyl-L-Alanyl-Gamma-D-Glutamyl-Meso-2,6-Diaminopimeloyl-D-Alanyl-D-Alanine:Undecaprenyl-Phosphate Phospho-N-Acetylmuramoyl-Pentapeptide-Transferase, EC 2.7.8.13
   Undecaprenylphosphate + UDP-N-acetylmuramoyl-L-alanyl-D-glutamyl-6-carboxy-L-lysyl-D-alanyl- D-alanine <=> UMP + Undecaprenyl-diphospho-N-acetylmuramoyl-L-alanyl-D-glutamyl-meso-2-6-diaminopimeloyl-D-alanyl-D-alanine  (cytosol)
   Genes: pbut:DTO10_20070

5. Udp-N-Acetyl-D-Glucosamine:Undecaprenyl-Diphospho-N-Acetylmuramoyl-L-Alanyl-Gamma-D-Glutamyl-Meso-2,6-Diaminopimeloyl-D-Alanyl-D-Alanine 4-Beta-N-Acetylglucosaminlytransferase, EC 2.4.1.227
   Undecaprenyl-diphospho-N-acetylmuramoyl-L-alanyl-D-glutamyl-meso-2-6-diaminopimeloyl-D-alanyl-D-alanine + UDP-N-acetylglucosamine <=> Undecaprenyl-diphospho-N-acetylmuramoyl--N-acetylglucosamine-L-ala-D-glu-meso-2-6-diaminopimeloyl-D-ala-D-ala + UDP  (cytosol)
   Genes: pasa:BAOM_3212 or lxy:O159_16300

6. Udp-N-Acetyl-D-Glucosamine:N-Acetyl-Alpha-D-Muramyl(Oyl-L-Ala-Gamma-D-Glu-L-Lys-D-Ala-D-Ala)-Diphosphoundecaprenol 4-Beta-N-Acetylglucosaminlytransferase, EC 2.4.1.227
   MurAc(oyl-L-Ala-D-gamma-Glu-L-Lys-D-Ala-D-Ala)-diphospho- undecaprenol + UDP-N-acetylglucosamine <=> Undecaprenyl-diphospho-N-acetylmuramoyl-(N-acetylglucosamine)-L-alanyl-gamma-D-glutamyl-L-lysyl-D-alanyl-D-alanine + UDP  (cytosol)
   Genes: pasa:BAOM_3212 or lxy:O159_16300

Genes: slac:SKTS_14590, lgy:T479_09385, lys:LBYS11_08350, halk:CUU95_12670, lyz:DCE79_09165, hmo:HM1_1592, dsf:UWK_01734, bsj:UP17_01335, pasa:BAOM_1997, pbut:DTO10_18315, pbut:DTO10_01245, cari:FNU76_10650, bson:S101395_02064, pbut:DTO10_09160, pasa:BAOM_3212, lxy:O159_16300, pbut:DTO10_20070

Subsystem: Peptidoglycan biosynthesis